# Protein homeostasis > ubiquitin-proteasome system > ubiquitin-fold protein conjugation > ubiquitin conjugation (ubiquitylation) > ubiquitin-ligase E3 activities > RING-domain E3 ligase activities > RING-H2-class ligase activities > ubiquitin protein ligase (BRIZ)

Organism: Chlamydomonas reinhardtii
Source: MapMan bin assignment (PLAZA 5.0)

Genes assigned to this bin (1):
- CHLRE_10g454400v5 (uncharacterized protein)

Identifier: 19.2.2.1.4.3.3.4
Parent bin: Protein homeostasis > ubiquitin-proteasome system > ubiquitin-fold protein conjugation > ubiquitin conjugation (ubiquitylation) > ubiquitin-ligase E3 activities > RING-domain E3 ligase activities > RING-H2-class ligase activities
